Amino acid metabolism > biosynthesis > aspartate family > aspartate-derived amino acids > methionine > salvage pathway > methylthioribose-1-phosphate isomerase (MTI)
Utricularia gibba, MapMan bin assignment (PLAZA 5.0)

Identifier: 4.1.2.2.6.4.3
Parent bin: Amino acid metabolism > biosynthesis > aspartate family > aspartate-derived amino acids > methionine > salvage pathway

Genes assigned to this bin (1):
- unitig_699.g19268
